Protein pupylation in Serinibacter arcticus

Class: Protein modification. Proteins placed by automatic annotation (unreviewed entries).

Other members. Genes: pafA (C8046_01565, A0A2U1ZRH1), pafA (SERN_2106, A0A4Z1E1U1)
